Organism: Formivibrio citricus. Proteins placed by automatic annotation (unreviewed entries).

Sub-pathway: AMP from ADP
Step 1 of 1: adenylate kinase (EC 2.7.4.3). Genes: adk (SAMN05660284_01684, A0A1I4ZRF4)
  AMP + ATP = 2 ADP [RHEA:12973]

Sub-pathway: AMP from adenine
Step 1 of 1: adenine phosphoribosyltransferase (EC 2.4.2.7). Genes: apt (SAMN05660284_00881, A0A1I4X8H5)
  AMP + diphosphate = 5-phospho-alpha-D-ribose 1-diphosphate + adenine [RHEA:16609]

Pathway: AMP biosynthesis via salvage pathway (purine metabolism) in Formivibrio citricus.
